A KEGG organism pathway
Organism: Thermosulfidibacter takaii (Prokaryotes > Bacteria > Thermosulfidibacterota > Thermosulfidibacter)
Genes are placed on KEGG's reference pathway by orthology. The organism may not use every step.

Genes
- trpE (TST_1494): anthranilate synthase component I [K01657; EC 4.1.3.27]
- trpG (TST_1493): anthranilate synthase component II [K01658; EC 4.1.3.27]
- TST_1179: hypothetical protein [K20257; EC 3.1.2.32]
- livK (TST_1655): branched-chain amino acid transport system substrate-binding protein [K01999]
- livH (TST_1654): branched-chain amino acid transport system permease [K01997]
- livM (TST_1653): branched-chain amino acid transport system permease [K01998]
- livG (TST_1652): branched-chain amino acid transport system ATP-binding protein [K01995]
- livF (TST_1651): branched-chain amino acid transport system ATP-binding protein [K01996]
- TST_0174: long-chain acyl-CoA synthetase [K01897; EC 6.2.1.3]
- TST_0182: long-chain acyl-CoA synthetase [K01897; EC 6.2.1.3]
- TST_1217: CRP/FNR family transcriptional regulator, anaerobic regulatory protein [K10914]
- ribD (TST_0579): diaminohydroxyphosphoribosylaminopyrimidine deaminase/5-amino-6-(5-phosphoribosylamino)uracil reductase [K11752; EC 3.5.4.26, 1.1.1.193]
- TST_0407: peptide/nickel transport system substrate-binding protein [K02035]
- TST_0536: peptide/nickel transport system permease [K02033]
- TST_0548: peptide/nickel transport system permease [K02034]
- TST_0922: peptide/nickel transport system ATP-binding protein [K02031]
- yidC (TST_0156): preprotein translocase subunit YidC [K03217]
- secE (TST_1448): preprotein translocase subunit SecE [K03073]
- secG (TST_0894): preprotein translocase subunit SecG [K03075]
- secY (TST_1415): preprotein translocase subunit SecY [K03076]
- yajC (TST_0403): preprotein translocase subunit YajC [K03210]
- secA (TST_0066): preprotein translocase subunit SecA [K03070; EC 7.4.2.8]
- ftsY (TST_1041): fused signal recognition particle receptor [K03110]
- ffh (TST_0396): signal recognition particle subunit SRP54 [K03106; EC 3.6.5.4]

The pathway described above: Quorum sensing - Thermosulfidibacter takaii
KEGG pathway ttk02024
Class: Cellular Processes > Cellular community - prokaryotes
